# Sulfur relay system - Mycoplasmopsis synoviae 53
KEGG pathway msy04122
Organism: Mycoplasmopsis synoviae 53 (Prokaryotes > Bacteria > Mycoplasmatota > Mycoplasmopsis)
Genes are placed on KEGG's reference pathway by orthology. The organism may not use every step.
Class: Genetic Information Processing > Folding, sorting and degradation

## Genes
- trmU (MS53_0375): tRNA-uridine 2-sulfurtransferase [K00566; EC 2.8.1.13]
- thiI (MS53_0505): tRNA uracil 4-sulfurtransferase [K03151; EC 2.8.1.4]
